Ubiquinone biosynthesis in Oryza sativa Japonica Group

Class: Cofactor biosynthesis. Proteins placed by automatic annotation (unreviewed entries).

Member: 3-demethylubiquinol 3-O-methyltransferase (EC 2.1.1.64); polyprenyldihydroxybenzoate methyltransferase (EC 2.1.1.114). Genes: COQ3 (Os06g0152300, Q0DEH4)
  a 3-demethylubiquinol + S-adenosyl-L-methionine = a ubiquinol + S-adenosyl-L-homocysteine + H(+) [RHEA:44380]
  a 3-demethylubiquinone + S-adenosyl-L-methionine = a ubiquinone + S-adenosyl-L-homocysteine [RHEA:81215]
  a 3,4-dihydroxy-5-(all-trans-polyprenyl)benzoate + S-adenosyl-L-methionine = a 4-hydroxy-3-methoxy-5-(all-trans-polyprenyl)benzoate + S-adenosyl-L-homocysteine + H(+) [RHEA:44452]
Member: 4-hydroxybenzoate polyprenyltransferase (EC 2.5.1.39). Genes: Os08g0322600 (Q6ZAH2), Os08g0388900 (A0A0P0XF65)
  an all-trans-polyprenyl diphosphate + 4-hydroxybenzoate = a 4-hydroxy-3-(all-trans-polyprenyl)benzoate + diphosphate [RHEA:44504]
Member: 4-hydroxy-3-methoxy-5-polyprenylbenzoate decarboxylase (EC 4.1.1.130). Genes: Os05g0188800 (Q60D93), Os04g0674200 (Q7XQ99)
  a 4-hydroxy-3-methoxy-5-(all-trans-polyprenyl)benzoate + H(+) = a 2-methoxy-6-(all-trans-polyprenyl)phenol + CO2 [RHEA:81179]
Other members. Genes: B7EV69, B7F1H2, OsPPT1 (Q18MZ4), Os03g0405100 (Q7Y0E6)
